Polyketide sugar unit biosynthesis - Sulfuritalea hydrogenivorans
KEGG pathway shd00523
Organism: Sulfuritalea hydrogenivorans (Prokaryotes > Bacteria > Betaproteobacteria > Sulfuritalea)
Projected from a reference pathway through KEGG orthologs, so not all of it need apply to this organism.
Class: Metabolism > Metabolism of terpenoids and polyketides

## dTDP-L-Rha biosynthesis, Glc-1P => dTDP-L-Rha (module M00793, complete in this genome)
(1) D-Glucose 1-phosphate => dTDP-glucose. dTTP + D-Glucose 1-phosphate <=> Diphosphate + dTDP-glucose (R02328, EC 2.7.7.24). Catalysed by glucose-1-phosphate thymidylyltransferase: SUTH_01522.
(2) dTDP-glucose => dTDP-4-oxo-6-deoxy-D-glucose. dTDP-glucose <=> dTDP-4-oxo-6-deoxy-D-glucose + H2O (R06513, EC 4.2.1.46). Catalysed by dTDP-glucose 4,6-dehydratase: SUTH_01523.
(3) dTDP-4-oxo-6-deoxy-D-glucose <=> dTDP-4-dehydro-beta-L-rhamnose (R06514, EC 5.1.3.13). Catalysed by dTDP-4-dehydrorhamnose 3,5-epimerase: SUTH_03352, SUTH_01521.
(4) dTDP-4-dehydro-beta-L-rhamnose => dTDP-L-rhamnose. dTDP-L-rhamnose + NADP+ <=> dTDP-4-dehydro-beta-L-rhamnose + NADPH + H+ (R02777, EC 1.1.1.133). Catalysed by dTDP-4-dehydrorhamnose reductase: SUTH_01520.

## Modules complete in this genome
dTDP-L-Rha biosynthesis, Glc-1P => dTDP-L-Rha (M00793)
